Amino Acid Metabolism in Paenibacillus odorifer DSM 15391
Subsystem of EMBL GEMs Paenibacillus odorifer DSM 15391, a genome-scale metabolic model of Paenibacillus odorifer DSM 15391. It holds 10 reactions and 8 genes.
The model file names no subsystems; reactions are grouped by the subsystem or pathway that their identifiers have in BiGG, VMH, KEGG or MetaCyc, so a group may be only a fragment of its pathway.

1. L-alanine dehydrogenase, EC 1.4.1.1
   L-Alanine + H2O + Nicotinamide adenine dinucleotide => H+ + Nicotinamide adenine dinucleotide - reduced + Ammonium + Pyruvate  (cytosol)
   Genes: ald

2. Citramalate synthase
   Acetyl-CoA + H2O + Pyruvate => Coenzyme A + H+ + Citramalate  (cytosol)
   Genes: cimA

3. Citramalate dehydratase
   Citramalate <=> H2O + Citraconate  (cytosol)

4. 3-methylmalate hydratase, EC 4.2.1.35
   H2O + Citraconate <=> D-erythro-3-Methylmalate  (cytosol)

5. 3-methylmalate dehydrogenase, EC 1.1.1
   Nicotinamide adenine dinucleotide + D-erythro-3-Methylmalate => H+ + Nicotinamide adenine dinucleotide - reduced + 2-methyl-3-oxosuccinate  (cytosol)
   Genes: leuB

6. 2-methyl-3-oxosuccinate decarboxylation, EC 4.1.1.3
   H+ + 2-methyl-3-oxosuccinate => 2-Oxobutanoate + CO2  (cytosol)
   Genes: none (spontaneous)

7. Carboxyspermidine dehydrogenase, EC 1.5.1.43
   L-Aspartate 4-semialdehyde + H+ + Nicotinamide adenine dinucleotide phosphate - reduced + Putrescine => H2O + Nicotinamide adenine dinucleotide phosphate + Carboxyspermidine  (cytosol)
   Genes: PODO_RS09620

8. Carboxynorspermidine decarboxylase, EC 4.1.1.96
   H+ + Carboxyspermidine => CO2 + Spermidine  (cytosol)
   Genes: nspC

9. Ornithine transacetylase, EC 2.3.1.35
   N2-Acetyl-L-ornithine + L-Glutamate <=> N-Acetyl-L-glutamate + Ornithine  (cytosol)
   Genes: PODO_RS11925 or argJ

10. Phosphoserine:homoserine phosphotransferase
   L-Homoserine + O-Phospho-L-serine => O-Phospho-L-homoserine + L-Serine  (cytosol)
   Genes: PODO_RS28665